Protein biosynthesis > ribosome biogenesis > small ribosomal subunit (SSU)
Manihot esculenta, MapMan bin assignment (MapMan store resource 540)

Identifier: 17.1.3
Parent bin: Protein biosynthesis > ribosome biogenesis
Child terms with annotated genes: Protein biosynthesis > ribosome biogenesis > small ribosomal subunit (SSU) > SSU proteome (118); Protein biosynthesis > ribosome biogenesis > small ribosomal subunit (SSU) > SSU processome (31)

Protein biosynthesis > ribosome biogenesis > small ribosomal subunit (SSU) > SSU proteome (118):
LOC110616588, LOC110620288, LOC110625441, LOC110613508, LOC110618464, LOC110628288, LOC110610381, LOC110630989, LOC110616724, LOC110618557, LOC110600851, LOC110620233, LOC110606456, LOC110616320, LOC110622980, manes.15g185400, LOC110618443, manes.10g105000, LOC110628287, LOC110610303, LOC110619429, manes.05g085900, LOC110612753, LOC110605753, LOC110628920,
LOC110614476, LOC122723647, LOC110620474, LOC110611077, LOC110617690, LOC110600761, manes.11g014700, LOC110604404, LOC122724786, LOC110614497, LOC110623993, LOC110600016, LOC110626447, LOC110620148, LOC122724334, manes.11g014600, LOC110606594, LOC122723115, LOC110624085, LOC110613104, LOC110601052, LOC110625350, LOC110604373, LOC110618182, LOC110618635,
LOC110621194, LOC110607412, LOC110601779, LOC110622249, LOC110602707, LOC110624095, LOC110620223, LOC122721195, manes.05g032900, LOC110620316, LOC110614068, LOC122722056, LOC110604090, LOC110626589, LOC110599738, LOC110613022, LOC110612871, LOC110624092, LOC110630741, LOC110623867, LOC110601286, LOC110600731, LOC110622646, LOC110601285, LOC110623944,
LOC110630304, LOC110622024, LOC110621052, LOC110611870, LOC110622022, LOC110617735, LOC122724328, LOC110624108, LOC110618270, LOC110600250, LOC110623726, LOC110613665, manes.01g187300, LOC110604588, LOC110610645, LOC110616766, LOC110628167, LOC122721193, LOC122724861, LOC110611245, LOC122723196, LOC110614462, LOC110605656, LOC110603319, LOC110610439,
LOC110613052, LOC110618611, LOC122724399, LOC110604037, LOC110604256, LOC110612368, LOC110620022, LOC110617737, LOC110625762, LOC110630817, LOC110630437, LOC110610493, manes.18g044900, LOC110627325, LOC110625985, LOC110629405, LOC110618323, LOC110615693

Protein biosynthesis > ribosome biogenesis > small ribosomal subunit (SSU) > SSU processome (31):
LOC110599862 LOC110600201 LOC110600363 LOC110600396 LOC110600539 LOC110600985 LOC110603907 LOC110603934 LOC110605407 LOC110606651 LOC110606737 LOC110608447 LOC110609029 LOC110609591 LOC110610422 LOC110612705 LOC110612852 LOC110613474 LOC110613602 LOC110614659 LOC110615700 LOC110615770 LOC110622004 LOC110622934 LOC110625460
LOC110626393 LOC110629030 LOC110630145 manes.11g003400 manes.s052900 manes.s069400
